XMP biosynthesis via de novo pathway in Megaselia scalaris

Class: Purine metabolism. Proteins placed by automatic annotation (unreviewed entries).

Sub-pathway: XMP from IMP
Step 1 of 1: IMP dehydrogenase (EC 1.1.1.205). Genes: MESCA012325 (T1H6J2)
  IMP + NAD(+) + H2O = XMP + NADH + H(+) [RHEA:11708]
